EMBL GEMs Rufibacter tibetensis 1351: Aromatic Compounds Degradation, B Ketoadipate pathway
Organism: Rufibacter tibetensis 1351
7 reactions and 2 genes.
The model file names no subsystems; reactions are grouped by the subsystem or pathway that their identifiers have in BiGG, VMH, KEGG or MetaCyc, so a group may be only a fragment of its pathway.

reaction | equation | compartment | EC | gene rule | PMID
BZ12DOX: Benzoate 1,2-dioxygenase | H+ + NADH + O2 + Benzoate → NAD+ + Cis-1,2-Dihydroxycyclohexa-3,5-diene-1-carboxylate | cytosol | 1.14.12.10 | - | -
BZDIOLDH: 1,2-dihydrodihydroxybenzoate dehydrogenase | NAD+ + Cis-1,2-Dihydroxycyclohexa-3,5-diene-1-carboxylate → CO2 + NADH + Catechol | cytosol | 1.3.1.25 | - | -
CATDOX: Catechol 1,2-dioxygenase; | O2 + Catechol → 2 H+ + Cis,cis-Muconate | cytosol | 1.13.11.1 | - | -
MUCCYCI: Muconate cycloisomerase | H+ + Cis,cis-Muconate ⇌ Mucolactone | cytosol | 5.5.1.1 | WP_062544899.1 | -
MUCLI: Mucolactone isomerase | Mucolactone ⇌ 5-Oxo-4,5-dihydrofuran-2-acetate | cytosol | 5.3.3.4 | - | -
OXOAEL: 3-oxoadipate enol-lactone hydrolase | H2O + 5-Oxo-4,5-dihydrofuran-2-acetate → H+ + 3-Oxoadipate | cytosol | 3.1.1.24 | WP_062543891.1 | -
3OADPCOAT: 3-oxoadipate CoA-transferase | Succinyl-CoA + 3-Oxoadipate → 3-Oxoadipyl-CoA + Succinate | cytosol | 2.8.3.6 | - | -

Genes: WP_062544899.1, WP_062543891.1